# Thiamine metabolism - Apostichopus japonicus (Japanese sea cucumber)
KEGG pathway ajj00730
Organism: Apostichopus japonicus (Japanese sea cucumber) (Eukaryotes > Animals > other Deuterostomes > Echinoderms)
Derived from the reference map by orthology, which does not show that the pathway is active here.
Only part of this genome's gene assignments is listed here.
Class: Metabolism > Metabolism of cofactors and vitamins

## Reactions
  Thiamin monophosphate => Thiamine. Thiamin monophosphate + H2O <=> Thiamine + Orthophosphate (R02135, EC 3.1.3.1, 3.1.3.2). Catalysed by alkaline phosphatase: 139965822, 139975886, 139975893, 139975981, 139976087; low molecular weight phosphotyrosine protein phosphatase: 139982868.
  Thiamine => Thiamin diphosphate. ATP + Thiamine <=> AMP + Thiamin diphosphate (R00619, EC 2.7.6.2). Catalysed by thiamine pyrophosphokinase: 139966328, 139979755.
  Thiamin diphosphate => Thiamin monophosphate. Thiamin diphosphate + H2O <=> Thiamin monophosphate + Orthophosphate (R00615, EC 3.6.1.15). Catalysed by nucleoside-triphosphatase: 139970393.
  Thiamin diphosphate => Thiamin triphosphate. Thiamin diphosphate + ADP <=> Thiamin triphosphate + AMP (R11319, EC 2.7.4.3). Catalysed by adenylate kinase: 139963971, 139971691, 139984389.
  [Enzyme]-cysteine + L-Cysteine => [Enzyme]-S-sulfanylcysteine. [Enzyme]-cysteine + L-Cysteine <=> [Enzyme]-S-sulfanylcysteine + L-Alanine (R07460, EC 2.8.1.7). Catalysed by cysteine desulfurase: 139958713.
